Malonyl-CoA biosynthesis in Micromonospora chaiyaphumensis

Class: Lipid metabolism. Proteins placed by automatic annotation (unreviewed entries).

Sub-pathway: malonyl-CoA from acetyl-CoA
Step 1 of 1: acetyl-CoA carboxytransferase (EC 2.1.3.15). Genes: accD (GA0070214_101669, A0A1C4UGY5)
  N(6)-carboxybiotinyl-L-lysyl-[protein] + acetyl-CoA = N(6)-biotinyl-L-lysyl-[protein] + malonyl-CoA [RHEA:54728]
